Inorganic Ion Transport and Metabolism in Skermanella stibiiresistens SB22
Subsystem of EMBL GEMs Skermanella stibiiresistens SB22, a genome-scale metabolic model of Skermanella stibiiresistens SB22. It holds 53 reactions and 51 genes.
The model file names no subsystems; reactions are grouped by the subsystem or pathway that their identifiers have in BiGG, VMH, KEGG or MetaCyc, so a group may be only a fragment of its pathway.

- Calcium [cytosol] + Sodium [periplasm] <=> Sodium [cytosol] + Calcium [periplasm]. Calcium / sodium antiporter (1:1), no gene assigned.
- H+ [cytosol] + 2 Chloride [periplasm] => 2 Chloride [cytosol] + H+ [periplasm]. Chloride transport out via proton antiport (2:1) (periplasm), encoded by WP_037446054.1.
- 4 Cu+ + 4 H+ + O2 => 4 Cu2+ + 2 H2O in the periplasm. Cuprous Oxidase (Cu+1) (EC 1.16.3), encoded by WP_037445922.1 or WP_051512573.1.
- Cu2+ [periplasm] => Cu2+ [cytosol]. Copper transport in via permease (no H+), encoded by WP_051513094.1.
- ATP [cytosol] + Cu2+ [cytosol] + H2O [cytosol] => ADP [cytosol] + H+ [cytosol] + Phosphate [cytosol] + Cu2+ [periplasm]. Copper (Cu+2) ABC transporter (periplasm) (EC 3.6.3.4), encoded by WP_037445941.1 or WP_084164209.1 or WP_084164803.1.
- Enterochelin + UDPglucose => H+ + UDP + Enterobactin monoglycosylated in the cytosol. Glycosyl transferase, no gene assigned.
- UDPglucose + Enterobactin monoglycosylated => H+ + UDP + Salmochelin-S4 in the cytosol. Glycosyl transferase, no gene assigned.
- Reduced FMN + Isethionic acid + O2 => FMN + Glycolaldehyde + H+ + H2O + Sulfite in the cytosol. FMNH2-dependent monooxygenase (EC 1.14.14.5), encoded by WP_037456735.1.
- Reduced FMN + Methanesulfonate + O2 => Formaldehyde + FMN + H+ + H2O + Sulfite in the cytosol. FMNH2-dependent monooxygenase (methanesulfonate) (EC 1.14.14.5), encoded by WP_037456735.1.
- Ethanesulfonate + Reduced FMN + O2 => Acetaldehyde + FMN + H+ + H2O + Sulfite in the cytosol. FMNH2-dependent monooxygenase (ethanesulfonate), encoded by WP_037456735.1.
- Butanesulfonate + Reduced FMN + O2 => Butanal + FMN + H+ + H2O + Sulfite in the cytosol. FMNH2-dependent monooxygenase (butanesulfonate) (EC 1.14.14.5), encoded by WP_037456735.1.
- Reduced FMN + O2 + Sulfoacetate => FMN + Glyoxylate + H+ + H2O + Sulfite in the cytosol. FMNH2-dependent monooxygenase (sulfoacetate), encoded by WP_037456735.1.
- Enterochelin [periplasm] + H+ [periplasm] => H+ [cytosol] + Enterochelin [extracellular space]. Enterochelin transport (secretion periplasm), encoded by WP_037447503.1 or WP_037455864.1 or WP_084164638.1.
- ATP [cytosol] + H2O [cytosol] + Hg2+ [cytosol] => ADP [cytosol] + H+ [cytosol] + Phosphate [cytosol] + Hg2+ [periplasm]. Mercury (Hg+2) ABC transporter (periplasm), encoded by WP_084164209.1 or WP_084164803.1.
- Hg2+ [cytosol] + H+ [periplasm] => H+ [cytosol] + Hg2+ [periplasm]. Mercury (Hg+2) transport out via proton antiport (periplasm), encoded by WP_084164746.1.
- Magnesium [periplasm] => Magnesium [cytosol]. Magnesium (+2) transport in via diffusion, encoded by WP_037445997.1.
- ATP [cytosol] + H2O [cytosol] + Magnesium [periplasm] => ADP [cytosol] + H+ [cytosol] + Magnesium [cytosol] + Phosphate [cytosol]. Magnesium (Mg+2) ABC transporter (ubtake, periplasm) (EC 3.6.3.2), encoded by WP_037461351.1.
- ATP [cytosol] + H2O [cytosol] + Molybdate [periplasm] => ADP [cytosol] + H+ [cytosol] + Molybdate [cytosol] + Phosphate [cytosol]. Molybdate transport via ABC system (periplasm) (EC 3.6.3.29), encoded by (WP_037451216.1 and WP_051512025.1 and WP_051512027.1) or (WP_037457647.1 and WP_051512836.1 and WP_051512838.1 and WP_051512840.1).
- Nitrous oxide [periplasm] <=> Nitrous oxide [cytosol]. Nitrious oxide transport (diffusion), spontaneous (no gene).
- Sodium [cytosol] + 2 H+ [periplasm] => 2 H+ [cytosol] + Sodium [periplasm]. Sodium proton antiporter (H:NA is 2) (periplasm), encoded by WP_037450047.1.
- Sodium [cytosol] + H+ [periplasm] => H+ [cytosol] + Sodium [periplasm]. Sodium transport out via proton antiport (cytoplasm to periplasm), encoded by WP_037456383.1 or WP_037458835.1 or WP_051511680.1 or WP_084164798.1 or WP_084165093.1.
- Ammonium [periplasm] <=> Ammonium [cytosol]. Ammonia reversible transport (periplasm), encoded by WP_037445840.1 (can also be spontaneous).
- H+ [periplasm] + Nitrite [periplasm] <=> H+ [cytosol] + Nitrite [cytosol]. Nitrite transport in via proton symport, reversible (periplasm), encoded by WP_037460443.1.
- O2 [periplasm] <=> O2 [cytosol]. O2 transport via diffusion (periplasm), spontaneous (no gene).
- ATP [cytosol] + H2O [cytosol] + Phosphate [periplasm] => ADP [cytosol] + H+ [cytosol] + 2 Phosphate [cytosol]. Phosphate transport via ABC system (uptake, periplasm) (EC 3.6.3.27), encoded by WP_037455861.1 and WP_037455864.1 and WP_084164889.1 and WP_084164903.1.
- H+ [periplasm] + Salmochelin-S4 [periplasm] => H+ [cytosol] + Salmochelin-S4 [extracellular space]. Salmochelin S4 transport secretion periplasm, no gene assigned.
- H+ [periplasm] + Sulfate [periplasm] => H+ [cytosol] + Sulfate [cytosol]. Sulfate transport in via proton symport (periplasm to cytoplasm), encoded by WP_037446974.1.
- ATP [cytosol] + H2O [cytosol] + Sulfate [periplasm] => ADP [cytosol] + H+ [cytosol] + Phosphate [cytosol] + Sulfate [cytosol]. Sulfate transport via ABC system (periplasm) (EC 3.6.3.25), encoded by (WP_037451216.1 and WP_051512025.1 and WP_051512027.1) or (WP_037457647.1 and WP_051512836.1 and WP_051512838.1 and WP_051512840.1).
- ATP [cytosol] + H2O [cytosol] + Thiosulfate [periplasm] => ADP [cytosol] + H+ [cytosol] + Phosphate [cytosol] + Thiosulfate [cytosol]. Thiosulfate transport via ABC system (periplasm) (EC 3.6.3.25), encoded by WP_037457647.1 and WP_051512836.1 and WP_051512838.1 and WP_051512840.1.
- ATP [cytosol] + Cadmium [cytosol] + H2O [cytosol] => ADP [cytosol] + H+ [cytosol] + Phosphate [cytosol] + Cadmium [periplasm]. Cadmium (Cd+2) ABC transporter (periplasm) (EC 3.6.3.46), encoded by WP_084164209.1 or WP_084164803.1.
- Cadmium [periplasm] => Cadmium [cytosol]. Cadmium (+2) transport in via permease (no H+), encoded by WP_051513094.1.
- Cadmium [cytosol] + H+ [periplasm] => H+ [cytosol] + Cadmium [periplasm]. Cadmium (Cd+2) transport out via proton antiport (periplasm), encoded by WP_037459057.1 or WP_084164746.1.
- ATP [cytosol] + Co2+ [cytosol] + H2O [cytosol] => ADP [cytosol] + H+ [cytosol] + Phosphate [cytosol] + Co2+ [periplasm]. Cobalt (Co+2) ABC transporter (periplasm), encoded by WP_084164209.1 or WP_084164803.1.
- Co2+ [periplasm] => Co2+ [cytosol]. Cobalt transport in via permease (no H+), encoded by WP_037445997.1 or WP_051513094.1.
- Co2+ [cytosol] + H+ [periplasm] => H+ [cytosol] + Co2+ [periplasm]. Cobalt (Co+2) transport out via proton antiport (periplasm), encoded by WP_037459057.1 or WP_084164746.1.
- ATP [cytosol] + H2O [cytosol] + Fe2+ [periplasm] => ADP [cytosol] + Fe2+ [cytosol] + H+ [cytosol] + Phosphate [cytosol]. Iron (II) transport via ABC system (periplasm), encoded by WP_084165047.1.
- Fe2+ [cytosol] + H+ [periplasm] => H+ [cytosol] + Fe2+ [periplasm]. Iron (Fe+2) transport out via proton antiport (periplasm), encoded by WP_084164746.1.
- Fe2+ [periplasm] + H+ [periplasm] => Fe2+ [cytosol] + H+ [cytosol]. Iron (II) transport in via proton symport (periplasm), encoded by WP_037459871.1.
- Fe2+ [periplasm] => Fe2+ [cytosol]. Iron (+2) transport in via permease (no H+), encoded by WP_051513094.1.
- 4 Fe2+ + 4 H+ + O2 => 4 Fe3+ + 2 H2O in the periplasm. Ferroxidase (EC 1.16.3.1), encoded by WP_037445922.1 or WP_051512573.1.
- ATP [cytosol] + H2O [cytosol] + Fe3+ [periplasm] => ADP [cytosol] + Fe3+ [cytosol] + H+ [cytosol] + Phosphate [cytosol]. Iron (III) transport via ABC system (periplasm to cytoplasm) (EC 3.6.3.30), encoded by WP_037459064.1 and WP_051512736.1 and WP_084165077.1.
- ATP [cytosol] + H2O [cytosol] + Potassium [periplasm] => ADP [cytosol] + H+ [cytosol] + Potassium [cytosol] + Phosphate [cytosol]. Potassium ABC transporter (periplasm) (EC 3.6.3.12), encoded by WP_037445852.1 and WP_037445853.1 and WP_051511327.1.
- Potassium [cytosol] + H+ [periplasm] => H+ [cytosol] + Potassium [periplasm]. Potassium transport out via proton antiport (periplasm), encoded by WP_037458835.1 or WP_051511680.1 or WP_051511813.1 or WP_063833888.1 or WP_084165093.1.
- H+ [periplasm] + Potassium [periplasm] => H+ [cytosol] + Potassium [cytosol]. Potassium transport in via proton symport (periplasm), encoded by WP_037447540.1 or WP_051513761.1 or WP_084165079.1 or (WP_037447540.1 and WP_084164977.1).
- Mn2+ [cytosol] + H+ [periplasm] => H+ [cytosol] + Mn2+ [periplasm]. Manganese (Mn+2) transport out via proton antiport (periplasm), encoded by WP_037459057.1 or WP_084164746.1.
- Mn2+ [periplasm] => Mn2+ [cytosol]. Manganese transport in via permease (no H+), encoded by WP_051513094.1.
- ATP [cytosol] + H2O [cytosol] + Nickel [cytosol] => ADP [cytosol] + H+ [cytosol] + Phosphate [cytosol] + Nickel [periplasm]. Nickle (Ni+2) ABC transporter (periplasm) (EC 3.6.3.24), encoded by WP_084164209.1 or WP_084164803.1.
- Nickel [periplasm] => Nickel [cytosol]. Nickel (+2) transport in via permease (no H+), encoded by WP_037445997.1.
- Nickel [cytosol] + H+ [periplasm] => H+ [cytosol] + Nickel [periplasm]. Nickle (Ni+2) transport out via proton antiport (periplasm), encoded by WP_037459057.1 or WP_084164746.1.
- ATP [cytosol] + H2O [cytosol] + Zinc [cytosol] => ADP [cytosol] + H+ [cytosol] + Phosphate [cytosol] + Zinc [periplasm]. Zinc (Zn+2) ABC transporter, efflux (periplasm) (EC 3.6.3.5), encoded by WP_084164209.1 or WP_084164803.1.
- Zinc [periplasm] => Zinc [cytosol]. Zinc transport in via permease (no H+), encoded by WP_051513094.1.
- Zinc [cytosol] + H+ [periplasm] => H+ [cytosol] + Zinc [periplasm]. Zinc (Zn+2) transport out via proton antiport (periplasm), encoded by WP_037459057.1 or WP_084164746.1.
- ATP [cytosol] + H2O [cytosol] + Zinc [periplasm] => ADP [cytosol] + H+ [cytosol] + Phosphate [cytosol] + Zinc [cytosol]. Zinc (Zn+2) transport via ABC system (periplasm) (EC 3.6.3.5), encoded by WP_037451353.1 and WP_037451356.1 and WP_063833746.1.

Genes: WP_084164209.1, WP_084164803.1, WP_037459057.1, WP_084164746.1, WP_051513094.1, WP_037446054.1, WP_037445997.1, WP_037445922.1, WP_051512573.1, WP_037445941.1, WP_037456735.1, WP_084165047.1, WP_037459871.1, WP_037459064.1, WP_051512736.1, WP_084165077.1, WP_037447503.1, WP_037455864.1, WP_084164638.1, WP_037445852.1, WP_037445853.1, WP_051511327.1, WP_037447540.1, WP_051513761.1, WP_084165079.1, WP_084164977.1, WP_037458835.1, WP_051511680.1, WP_051511813.1, WP_063833888.1, WP_084165093.1, WP_037461351.1, WP_037451216.1, WP_051512025.1, WP_051512027.1, WP_037457647.1, WP_051512836.1, WP_051512838.1, WP_051512840.1, WP_037450047.1, WP_037456383.1, WP_084164798.1, WP_037445840.1, WP_037460443.1, WP_037455861.1, WP_084164889.1, WP_084164903.1, WP_037446974.1, WP_037451353.1, WP_037451356.1, WP_063833746.1